# Valine, leucine and isoleucine degradation - Serratia fonticola GS2
KEGG pathway sfg00280
Organism: Serratia fonticola GS2 (Prokaryotes > Bacteria > Enterobacteria > Serratia)
Derived from the reference map by orthology, which does not show that the pathway is active here.
Class: Metabolism > Amino acid metabolism

Reactions
- L-Leucine <=> 4-Methyl-2-oxopentanoate. L-Leucine + 2-Oxoglutarate <=> 4-Methyl-2-oxopentanoate + L-Glutamate (R01090, EC 2.6.1.42). Catalysed by branched-chain amino acid aminotransferase: AV650_04165.
- Enzyme N6-(dihydrolipoyl)lysine => Enzyme N6-(lipoyl)lysine. Enzyme N6-(dihydrolipoyl)lysine + NAD+ <=> Enzyme N6-(lipoyl)lysine + NADH + H+ (R07618, EC 1.8.1.4). Catalysed by dihydrolipoyl dehydrogenase: AV650_04035, AV650_25610.
- 2-Methylbut-2-enoyl-CoA => (2S,3S)-3-Hydroxy-2-methylbutanoyl-CoA. (2S,3S)-3-Hydroxy-2-methylbutanoyl-CoA <=> 2-Methylbut-2-enoyl-CoA + H2O (R04204, EC 4.2.1.17). Catalysed by enoyl-CoA hydratase: AV650_19965; 3-hydroxyacyl-CoA dehydrogenase / enoyl-CoA hydratase / 3-hydroxybutyryl-CoA epimerase: fadJ (AV650_21920); 3-hydroxyacyl-CoA dehydrogenase / enoyl-CoA hydratase / 3-hydroxybutyryl-CoA epimerase / enoyl-CoA isomerase: fadB (AV650_01220).
- (2S,3S)-3-Hydroxy-2-methylbutanoyl-CoA <=> 2-Methylacetoacetyl-CoA. (2S,3S)-3-Hydroxy-2-methylbutanoyl-CoA + NAD+ <=> 2-Methylacetoacetyl-CoA + NADH + H+ (R04203, EC 1.1.1.35). Catalysed by 3-hydroxyacyl-CoA dehydrogenase / enoyl-CoA hydratase / 3-hydroxybutyryl-CoA epimerase: fadJ; 3-hydroxyacyl-CoA dehydrogenase / enoyl-CoA hydratase / 3-hydroxybutyryl-CoA epimerase / enoyl-CoA isomerase: fadB.
- 2-Methylacetoacetyl-CoA => Propanoyl-CoA + Acetyl-CoA. Propanoyl-CoA + Acetyl-CoA <=> CoA + 2-Methylacetoacetyl-CoA (R00927, EC 2.3.1.16). Catalysed by acetyl-CoA acyltransferase: fadA (AV650_01225), AV650_21925.
- Acetyl-CoA <=> Acetoacetyl-CoA. 2 Acetyl-CoA <=> CoA + Acetoacetyl-CoA (R00238, EC 2.3.1.16). Catalysed by acetyl-CoA acyltransferase: fadA, AV650_21925.
- Acetyl-CoA + Acetoacetyl-CoA => (S)-3-Hydroxy-3-methylglutaryl-CoA. (S)-3-Hydroxy-3-methylglutaryl-CoA + CoA <=> Acetyl-CoA + H2O + Acetoacetyl-CoA (R01978, EC 2.3.3.10). Catalysed by hydroxymethylglutaryl-CoA synthase: AV650_27870.
- 2-Methylprop-2-enoyl-CoA => (S)-3-Hydroxyisobutyryl-CoA. 2-Methylprop-2-enoyl-CoA + H2O <=> (S)-3-Hydroxyisobutyryl-CoA (R04224, EC 4.2.1.17). Catalysed by enoyl-CoA hydratase: AV650_19965; 3-hydroxyacyl-CoA dehydrogenase / enoyl-CoA hydratase / 3-hydroxybutyryl-CoA epimerase: fadJ; 3-hydroxyacyl-CoA dehydrogenase / enoyl-CoA hydratase / 3-hydroxybutyryl-CoA epimerase / enoyl-CoA isomerase: fadB.
- 3-Methylcrotonyl-CoA <=> 3-Hydroxyisovaleryl-CoA. 3-Hydroxyisovaleryl-CoA <=> 3-Methylcrotonyl-CoA + H2O (R04137, EC 4.2.1.17). Catalysed by enoyl-CoA hydratase: AV650_19965; 3-hydroxyacyl-CoA dehydrogenase / enoyl-CoA hydratase / 3-hydroxybutyryl-CoA epimerase: fadJ; 3-hydroxyacyl-CoA dehydrogenase / enoyl-CoA hydratase / 3-hydroxybutyryl-CoA epimerase / enoyl-CoA isomerase: fadB.
- L-Valine <=> 3-Methyl-2-oxobutanoic acid. L-Valine + 2-Oxoglutarate <=> 3-Methyl-2-oxobutanoic acid + L-Glutamate (R01214, EC 2.6.1.42). Catalysed by branched-chain amino acid aminotransferase: AV650_04165.
- 2-Methyl-3-oxopropanoate => Propanoyl-CoA. 2-Methyl-3-oxopropanoate + CoA + NAD+ <=> Propanoyl-CoA + CO2 + NADH + H+ (R00922, EC 1.2.1.27). Catalysed by malonate-semialdehyde dehydrogenase (acetylating) / methylmalonate-semialdehyde dehydrogenase: AV650_04460.
- L-Isoleucine <=> (S)-3-Methyl-2-oxopentanoic acid. L-Isoleucine + 2-Oxoglutarate <=> (S)-3-Methyl-2-oxopentanoic acid + L-Glutamate (R02199, EC 2.6.1.42). Catalysed by branched-chain amino acid aminotransferase: AV650_04165.
